# 676752136 targets

Organism: Sisymbrium irio
Source: PlantRegMap
Method: promoter motif matches that lie in conserved elements or pass the FunTFBS conservation filter

Targets with a functional binding site (FunTFBS) (82):
676754712, 676748470, 676769690, 676760798, 676712804, 676739366, 676771622, 676723226, 676752244, 676707930, 676717504, 676730688, 676765070, 676755558, 676774048, 676729540, 676785562, 676720532, 676788544, 676742504, 676766258, 676762884, 676727564, 676715502, 676737178,
676751710, 676756690, 676713106, 676713996, 676711528, 676791064, 676729276, 676758500, 676765760, 676776270, 676748216, 676749926, 676763260, 676765438, 676763092, 676759434, 676715016, 676752692, 676764552, 676775472, 676792970, 676742462, 676708700, 676776232, 676740598,
676752016, 676785594, 676727474, 676786810, 676758654, 676752320, 676736818, 676771674, 676737630, 676786306, 676742134, 676746370, 676730538, 676725892, 676745652, 676764266, 676728990, 676737152, 676779474, 676731898, 676740716, 676782220, 676751474, 676714318, 676784164,
676770568, 676758230, 676748386, 676710700, 676741062, 676764920, 676734000

Targets with a motif in a conserved element (957):
676786436, 676708754, 676732968, 676781764, 676734754, 676710870, 676776272, 676773272, 676790798, 676718982, 676749652, 676733488, 676720190, 676742362, 676729456, 676733554, 676743424, 676710438, 676749228, 676783236, 676741094, 676726798, 676735548, 676766462, 676730214,
676755066, 676757098, 676729674, 676735672, 676755036, 676739614, 676717792, 676756384, 676721424, 676770590, 676740834, 676741040, 676739734, 676752014, 676749638, 676757420, 676780784, 676710014, 676792666, 676750698, 676753824, 676735600, 676724194, 676722170, 676784724,
676728602, 676753034, 676770298, 676741824, 676710706, 676770606, 676750598, 676771080, 676744286, 676721394, 676756772, 676720722, 676789576, 676789174, 676774438, 676725644, 676747668, 676750042, 676789214, 676758222, 676776722, 676766384, 676719478, 676746086, 676718980,
676758524, 676748246, 676787860, 676741438, 676783400, 676774582, 676735634, 676746408, 676751848, 676778886, 676755540, 676758510, 676783370, 676735102, 676731262, 676756446, 676718950, 676723120, 676780844, 676751058, 676788436, 676785694, 676724544, 676725962, 676773040,
676732778, 676759848, 676720358, 676717874, 676723296, 676754882, 676775630, 676719514, 676782024, 676742346, 676753226, 676726176, 676773910, 676790804, 676731060, 676708738, 676745684, 676721078, 676782692, 676788344, 676730506, 676785550, 676781658, 676760586, 676746686,
676733656, 676720540, 676758268, 676716258, 676773956, 676760394, 676759512, 676766488, 676733104, 676771056, 676746428, 676743562, 676733098, 676781044, 676764642, 676775828, 676764428, 676727622, 676743386, 676717806, 676749134, 676729478, 676725212, 676752134, 676788598,
676765742, 676759844, 676727314, 676708834, 676780222, 676753476, 676784624, 676753878, 676747204, 676735078, 676724324, 676712950, 676713558, 676748234, 676723324, 676763538, 676770554, 676754434, 676722672, 676734780, 676759596, 676779376, 676746602, 676782554, 676717420,
676794228, 676743806, 676751758, 676780860, 676721074, 676722078, 676763718, 676781994, 676754382, 676737794, 676764532, 676749184, 676756408, 676743966, 676728752, 676737348, 676753518, 676711216, 676773192, 676740490, 676753258, 676771990, 676728400, 676713082, 676714286,
676760280, 676765606, 676710596, 676725284, 676729682, 676759088, 676785948, 676733510, 676745240, 676744494, 676725258, 676786076, 676753108, 676732578, 676711290, 676768946, 676727390, 676744320, 676784456, 676753874, 676724748, 676753650, 676738024, 676710088, 676726646,
676780128, 676729350, 676781796, 676737720, 676718002, 676749514, 676752458, 676747686, 676721220, 676736546, 676714136, 676786316, 676737216, 676751682, 676712056, 676780514, 676785218, 676779228, 676781446, 676721936, 676715366, 676712690, 676735550, 676786632, 676755352,
676727962, 676717846, 676749958, 676752126, 676718402, 676723596, 676788108, 676753178, 676741338, 676742538, 676718776, 676726832, 676774656, 676788254, 676714588, 676724384, 676789202, 676783612, 676765870, 676715810, 676781718, 676721628, 676752760, 676765342, 676744814,
676736992, 676744710, 676786084, 676791494, 676730634, 676708872, 676787398, 676782290, 676707858, 676718904, 676750050, 676759842, 676765150, 676710804, 676791928, 676730470, 676712836, 676757754, 676726834, 676784532, 676771192, 676792646, 676743128, 676714314, 676709250,
676782058, 676749596, 676781348, 676758536, 676775122, 676725984, 676732766, 676720780, 676736628, 676780154, 676791104, 676759114, 676744240, 676732802, 676785958, 676739664, 676789008, 676749700, 676784666, 676750656, 676771530, 676774524, 676782922, 676791002, 676792654,
676729050, 676728234, 676754354, 676765058, 676777548, 676742942, 676788000, 676740440, 676780198, 676745952, 676733504, 676791060, 676734886, 676744074, 676721090, 676721624, 676764322, 676760258, 676720988, 676736730, 676721278, 676750694, 676745442, 676752510, 676785710,
676764976, 676753320, 676737590, 676733442, 676791010, 676788068, 676734730, 676768780, 676755474, 676752068, 676745948, 676737736, 676794102, 676723548, 676745788, 676714974, 676751840, 676744372, 676726938, 676710588, 676757338, 676721288, 676786124, 676728418, 676785680,
676753316, 676794616, 676775262, 676728802, 676763054, 676747154, 676776788, 676779742, 676765860, 676794968, 676728270, 676767306, 676711210, 676739602, 676742540, 676789052, 676731276, 676779412, 676739706, 676761380, 676741914, 676784690, 676792832, 676709506, 676755488,
676736370, 676718028, 676751526, 676737422, 676734900, 676719472, 676750570, 676730168, 676713564, 676714918, 676757406, 676794170, 676749516, 676752168, 676777204, 676784446, 676742434, 676719906, 676764962, 676792722, 676708768, 676758372, 676721690, 676784816, 676771820,
676757714, 676752956, 676709380, 676754804, 676713136, 676743790, 676779312, 676748050, 676729484, 676722016, 676762648, 676752812, 676759728, 676780092, 676752018, 676791026, 676752022, 676762942, 676780700, 676731468, 676723112, 676709598, 676741672, 676728008, 676779396,
676763238, 676714962, 676745912, 676734316, 676723190, 676720778, 676747506, 676717980, 676753430, 676742274, 676722510, 676724890, 676708302, 676763198, 676718400, 676710742, 676735686, 676734068, 676721038, 676720890, 676729656, 676755814, 676753454, 676787396, 676745028,
676789478, 676730404, 676758556, 676712728, 676759002, 676756410, 676744644, 676743812, 676789394, 676733730, 676780686, 676754792, 676725392, 676725550, 676715468, 676770812, 676717526, 676760784, 676773938, 676749740, 676724584, 676730702, 676722448, 676761316, 676736800,
676776668, 676723678, 676787406, 676756070, 676760278, 676713964, 676736816, 676769396, 676792896, 676731452, 676744130, 676790248, 676721178, 676791506, 676774298, 676709268, 676758220, 676746430, 676720558, 676743576, 676753596, 676768034, 676739696, 676788572, 676714332,
676738144, 676724762, 676715242, 676758776, 676756866, 676788710, 676759860, 676762998, 676789914, 676734660, 676758560, 676791472, 676752400, 676727118, 676719104, 676781784, 676726032, 676713908, 676779766, 676763240, 676758376, 676782000, 676743874, 676728496, 676730268,
676735684, 676726156, 676779192, 676763414, 676709854, 676733654, 676754576, 676783164, 676748808, 676725380, 676750434, 676735646, 676740920, 676728600, 676772232, 676792610, 676748264, 676754612, 676728588, 676772272, 676755004, 676714836, 676735166, 676751984, 676718058,
676748076, 676780712, 676737222, 676751602, 676739660, 676743838, 676777132, 676766038, 676734564, 676787694, 676723904, 676742326, 676778902, 676723056, 676755930, 676755674, 676783110, 676743782, 676749294, 676756770, 676732476, 676723768, 676761082, 676731404, 676710060,
676713534, 676738466, 676752792, 676742280, 676779106, 676748776, 676757370, 676763822, 676758446, 676729180, 676717688, 676758930, 676758724, 676758934, 676726638, 676736242, 676749482, 676760834, 676763674, 676785640, 676762722, 676771810, 676772278, 676779968, 676715024,
676767246, 676718858, 676785930, 676790142, 676758640, 676775286, 676712130, 676738720, 676714138, 676728556, 676752180, 676786656, 676745930, 676716290, 676718892, 676742866, 676751348, 676740660, 676752748, 676744868, 676764352, 676734518, 676737764, 676784508, 676726706,
676710624, 676785780, 676781918, 676735898, 676791706, 676718066, 676727210, 676725642, 676736630, 676721140, 676738422, 676721608, 676784648, 676774568, 676739674, 676717136, 676758424, 676782528, 676752380, 676794168, 676762692, 676731074, 676710976, 676731144, 676731142,
676758456, 676753854, 676748558, 676728566, 676727498, 676764826, 676780052, 676740456, 676737768, 676741020, 676725942, 676754252, 676717162, 676708616, 676787404, 676735486, 676751912, 676780976, 676777484, 676729362, 676783306, 676756780, 676725440, 676775426, 676774634,
676744090, 676739720, 676739868, 676767208, 676745424, 676752668, 676734354, 676790852, 676758440, 676724478, 676786832, 676749136, 676714772, 676758462, 676763028, 676763204, 676724700, 676712384, 676724152, 676745686, 676742240, 676789240, 676744830, 676747002, 676714124,
676758852, 676710788, 676717798, 676755668, 676716628, 676752378, 676789114, 676758526, 676710702, 676728604, 676751430, 676776576, 676741128, 676727278, 676755394, 676777978, 676793336, 676725424, 676768938, 676710802, 676769350, 676709700, 676713174, 676759808, 676751248,
676778378, 676758258, 676721262, 676786862, 676756072, 676717132, 676782304, 676727522, 676715914, 676782312, 676759000, 676735432, 676718624, 676707852, 676756232, 676707856, 676748960, 676766290, 676755500, 676777000, 676789880, 676716626, 676710926, 676772206, 676783718,
676729018, 676723328, 676745250, 676728362, 676789442, 676775194, 676738282, 676756850, 676788054, 676781610, 676720222, 676748818, 676790596, 676723644, 676741448, 676747732, 676746044, 676746574, 676716630, 676752028, 676710628, 676765376, 676737784, 676776584, 676773484,
676737792, 676750316, 676748422, 676709246, 676737798, 676710962, 676783720, 676761034, 676745616, 676710004, 676787878, 676715506, 676737204, 676763746, 676783270, 676744656, 676719602, 676721942, 676747672, 676728484, 676751316, 676752520, 676717734, 676717826, 676771518,
676716564, 676765800, 676755586, 676753576, 676735080, 676781930, 676712578, 676760782, 676786664, 676779748, 676748074, 676727450, 676794536, 676794526, 676728322, 676741644, 676751462, 676726738, 676756700, 676726742, 676752898, 676750256, 676728356, 676787710, 676744100,
676776706, 676712478, 676763468, 676747960, 676732964, 676788612, 676715046, 676720460, 676725822, 676727084, 676721590, 676759440, 676790998, 676776618, 676720864, 676711494, 676750596, 676789980, 676728300, 676743888, 676752036, 676760584, 676777694, 676755682, 676757716,
676778016, 676788146, 676732982, 676768082, 676774320, 676714488, 676740070, 676738004, 676743190, 676764394, 676752112, 676762200, 676727814, 676751470, 676759080, 676753322, 676720530, 676766424, 676712552, 676772514, 676735492, 676789708, 676724200, 676748086, 676715034,
676790996, 676753298, 676717522, 676742234, 676751388, 676779896, 676728428, 676752800, 676741454, 676743392, 676776078, 676733146, 676723068, 676778850, 676738794, 676708968, 676732614, 676774002, 676707832, 676724244, 676765056, 676772172, 676708974, 676729072, 676710688,
676728012, 676754352, 676743440, 676784578, 676762642, 676771814, 676720790, 676752452, 676752892, 676730058, 676728870, 676720224, 676720720, 676725288, 676764706, 676712358, 676762182, 676731734, 676725588, 676767200, 676728390, 676746182, 676733140, 676732772, 676728542,
676715904, 676751990, 676731800, 676792640, 676744160, 676727364, 676734324
